AMP biosynthesis via de novo pathway in Candidatus Paraburkholderia kirkii UZHbot1

Class: Purine metabolism. Proteins placed by automatic annotation (unreviewed entries).

Sub-pathway: AMP from IMP
Step 1 of 2: adenylosuccinate synthase (EC 6.3.4.4). Genes: purA (BKIR_c19_4801, G4M8R6)
  IMP + L-aspartate + GTP = N(6)-(1,2-dicarboxyethyl)-AMP + GDP + phosphate + 2 H(+) [RHEA:15753]
Step 2 of 2: adenylosuccinate lyase (EC 4.3.2.2). Genes: BKIR_c16_1934 (G4M7B3)
  (2S)-2-[5-amino-1-(5-phospho-beta-D-ribosyl)imidazole-4-carboxamido]succinate = 5-amino-1-(5-phospho-beta-D-ribosyl)imidazole-4-carboxamide + fumarate [RHEA:23920]
  N(6)-(1,2-dicarboxyethyl)-AMP = fumarate + AMP [RHEA:16853]
